Cysteine Metabolism in Oceanospirillum beijerinckii DSM 7166
Subsystem of EMBL GEMs Oceanospirillum beijerinckii DSM 7166, a genome-scale metabolic model of Oceanospirillum beijerinckii DSM 7166. It holds 13 reactions and 19 genes.
The model file names no subsystems; reactions are grouped by the subsystem or pathway that their identifiers have in BiGG, VMH, KEGG or MetaCyc, so a group may be only a fragment of its pathway.

- Cys-Gly + H2O -> L-Cysteine + Glycine in the cytosol. Alanyl aminopeptidase (cys-gly) (EC 3.4.13.18), encoded by WP_028299000.1 or WP_028299128.1 or WP_028302503.1 or WP_028302573.1.
- L-Cysteine + H2O -> Hydrogen sulfide + Ammonium + Pyruvate in the cytosol. Cysteine Desulfhydrase (EC 4.4.1.8), encoded by WP_051227471.1.
- O-Acetyl-L-serine + Hydrogen sulfide -> Acetate + L-Cysteine + H+ in the cytosol. Cysteine synthase (EC 2.5.1.65), encoded by WP_028300312.1 or WP_036567049.1.
- L-Cysteine -> L-Alanine + Sulfur in the cytosol. Cysteine desulfurase, encoded by WP_028299128.1.
- ATP + GTP + H2O + Sulfate -> Adenosine 5'-phosphosulfate + GDP + Phosphate + Diphosphate in the cytosol. Sulfate adenyltransferase (EC 2.7.7.4), encoded by WP_028301415.1 or (WP_028299438.1 and WP_036565175.1).
- Adenosine 5'-phosphosulfate + ATP -> ADP + H+ + 3'-Phosphoadenylyl sulfate in the cytosol. Adenylyl-sulfate kinase (EC 2.7.1.25), encoded by WP_028302675.1 or WP_084623991.1.
- 3'-Phosphoadenylyl sulfate + Reduced thioredoxin -> 2 H+ + Adenosine 3',5'-bisphosphate + Sulfite + Oxidized thioredoxin in the cytosol. Phosphoadenylyl-sulfate reductase (thioredoxin) (EC 1.8.4.8), encoded by WP_028299669.1.
- H2O + Adenosine 3',5'-bisphosphate -> AMP + Phosphate in the cytosol. 3',5'-bisphosphate nucleotidase (EC 3.1.3.7), encoded by WP_051227547.1.
- 5 H+ + 3 Nicotinamide adenine dinucleotide phosphate - reduced + Sulfite -> 3 H2O + Hydrogen sulfide + 3 Nicotinamide adenine dinucleotide phosphate in the cytosol. Sulfite reductase  NADPH2 (EC 1.8.1.2), encoded by WP_028300106.1.
- Glutaredoxin (reduced) + 3'-Phosphoadenylyl sulfate -> Glutaredoxin (oxidized) + 2 H+ + Adenosine 3',5'-bisphosphate + Sulfite in the cytosol. Phosphoadenylyl-sulfate reductase (glutaredoxin) (EC 1.8.4.8), encoded by WP_028299004.1 or WP_028300171.1.
- Acetyl-CoA + L-Serine <-> O-Acetyl-L-serine + Coenzyme A in the cytosol. Serine O-acetyltransferase (EC 2.3.1.30), encoded by WP_051227281.1.
- O-Acetyl-L-serine + Thiosulfate -> Acetate + S-Sulfo-L-cysteine in the cytosol. O-acetyl-L-serine sulfhydrylase (EC 2.5.1.47), encoded by WP_028302119.1 or WP_036567049.1.
- 2 Reduced glutathione + S-Sulfo-L-cysteine -> L-Cysteine + Oxidized glutathione + H+ + Sulfite in the cytosol. S-sulfo-L-cysteine sulfite lyase, no gene assigned.

Genes: WP_028302675.1, WP_084623991.1, WP_028299000.1, WP_028299128.1, WP_028302503.1, WP_028302573.1, WP_051227547.1, WP_051227471.1, WP_028300312.1, WP_036567049.1, WP_028299669.1, WP_028299004.1, WP_028300171.1, WP_028301415.1, WP_028299438.1, WP_036565175.1, WP_051227281.1, WP_028302119.1, WP_028300106.1